Organism: Oryza alta
Source: MapMan bin assignment (PLAZA 5.0)

Genes assigned to this bin (6):
GWHGAZTO062236, GWHGAZTO093654, GWHGAZTO009999, GWHGAZTO046816, GWHGAZTO068499, GWHGAZTO016759

MapMan bin: Lipid metabolism > glycerolipid biosynthesis > phosphatidylcholine > CTP:phosphorylcholine cytidylyltransferase
Identifier: 5.2.5.3
Parent bin: Lipid metabolism > glycerolipid biosynthesis > phosphatidylcholine
